Glycerophospholipid metabolism in Psychrobacter glaciei
Subsystem of Psychrobacter_glaciei_S33_bc28__testmultiplegenomes_RAST_fbamodel_SEED_model (TheMEMOLab/SalmonMicrobialGenomeAtlas_SMGA), a genome-scale metabolic model of Psychrobacter glaciei. It holds 5 reactions and 4 genes.
The model file names no subsystems; reactions are grouped by the subsystem or pathway that their identifiers have in BiGG, VMH, KEGG or MetaCyc, so a group may be only a fragment of its pathway.

reaction | equation | compartment | EC | gene rule | PMID
rxn00758_c0: sn-Glycero-3-phosphocholine glycerophosphohydrolase | H2O + Glycerophosphocholine → H+ + Glycerol-3-phosphate + Choline | cytosol_0 | 3.1.4.2, 3.1.4.46 | Psychrobacter_glaciei_S33_bc28__testmultiplegenomes.RAST.CDS.2912 or Psychrobacter_glaciei_S33_bc28__testmultiplegenomes.RAST.CDS.2741 | -
rxn00612_c0: sn-Glycerol-3-phosphate:NADP+ 2-oxidoreductase | NADP + Glycerol-3-phosphate ⇌ NADPH + H+ + Glycerone-phosphate | cytosol_0 | 1.1.1.94 | Psychrobacter_glaciei_S33_bc28__testmultiplegenomes.RAST.CDS.531 | -
rxn00611_c0: sn-Glycerol-3-phosphate:NAD+ 2-oxidoreductase | NAD + Glycerol-3-phosphate ⇌ NADH + H+ + Glycerone-phosphate | cytosol_0 | 1.1.1.8, 1.1.1.94 | Psychrobacter_glaciei_S33_bc28__testmultiplegenomes.RAST.CDS.531 | -
rxn00616_c0: sn-Glycerol-3-phosphate:(acceptor) 2-oxidoreductase | FAD + H+ + Glycerol-3-phosphate ⇌ Glycerone-phosphate + FADH2 | cytosol_0 | 1.1.5.3, 1.1.99.5 | Psychrobacter_glaciei_S33_bc28__testmultiplegenomes.RAST.CDS.1759 | -
rxn01073_c0: sn-Glycero-3-phosphoethanolamine glycerophosphohydrolase | H2O + Glycerophosphoethanolamine → H+ + Glycerol-3-phosphate + Aminoethanol | cytosol_0 | 3.1.4.2, 3.1.4.46 | Psychrobacter_glaciei_S33_bc28__testmultiplegenomes.RAST.CDS.2912 or Psychrobacter_glaciei_S33_bc28__testmultiplegenomes.RAST.CDS.2741 | -